MapMan bin: Amino acid metabolism > biosynthesis > glutamate family > glutamate-derived amino acids > gamma-aminobutyrate (GABA) > glutamate decarboxylase
Species: Aquilegia oxysepala
Database: MapMan bin assignment (PLAZA 5.0)
Identifier: 4.1.1.1.3.1
Parent bin: Amino acid metabolism > biosynthesis > glutamate family > glutamate-derived amino acids > gamma-aminobutyrate (GABA)

Genes assigned to this bin (5):
Aqoxy3G04137, Aqoxy3G04142, Aqoxy3G04161, Aqoxy3G04160, Aqoxy3G04158
